Organism: Brassica oleracea
Source: MapMan bin assignment (PLAZA 5.0)

Biosynthesis (10):
BolC9t59395H, BolC8t48062H, BolC1t05541H, BolC2t06445H, BolC8t51676H, BolC9t60046H, BolC3t12728H, BolC3t13625H, BolC9t58463H, BolC7t44782H

MapMan bin: Cell wall organisation > pectin > xylogalacturonan
Identifier: 21.3.4
Parent bin: Cell wall organisation > pectin
Child terms with annotated genes: Cell wall organisation > pectin > xylogalacturonan > biosynthesis (10)
